Glycolysis / Gluconeogenesis in Natrialba magadii ATCC 43099
Subsystem of KBase model GCF_000025625.1, a genome-scale metabolic model of Natrialba magadii ATCC 43099. It holds 20 reactions and 33 genes.
The model file names no subsystems; reactions are grouped by the subsystem or pathway that their identifiers have in BiGG, VMH, KEGG or MetaCyc, so a group may be only a fragment of its pathway.

1. ATP:oxaloacetate carboxy-lyase (transphosphorylating;phosphoenolpyruvate-forming), EC 4.1.1.49
   ATP + Oxaloacetate → ADP + CO2 + Phosphoenolpyruvate  (cytosol)
   Genes: NMAG_RS16965

2. ATP:pyruvate 2-O-phosphotransferase, EC 2.7.1.40
   ATP + Pyruvate ⇌ ADP + Phosphoenolpyruvate + H+  (cytosol)
   Genes: pyk [NMAG_RS12535]

3. 2-phospho-D-glycerate hydro-lyase (phosphoenolpyruvate-forming), EC 4.2.1.11
   2-Phospho-D-glycerate ⇌ H2O + Phosphoenolpyruvate  (cytosol)
   Genes: eno [NMAG_RS01995]

4. ATP:beta-D-glucose 6-phosphotransferase, EC 2.7.1.1, 2.7.1.2
   ATP + beta-D-Glucose ⇌ ADP + H+ + beta-D-Glucose 6-phosphate  (cytosol)
   Genes: NMAG_RS18510 and NMAG_RS12060

5. beta-D-Glucose 6-phosphate ketol-isomerase, EC 5.3.1.9
   beta-D-Glucose 6-phosphate ⇌ D-fructose-6-phosphate  (cytosol)
   Genes: NMAG_RS13040

6. fructose 6-phosphate aldolase
   D-fructose-6-phosphate → Glyceraldehyde3-phosphate + Glycerone  (cytosol)

7. D-Glyceraldehyde-3-phosphate:NAD+ oxidoreductase(phosphorylating), EC 1.2.1.12, 1.2.1.59
   NAD + Phosphate + Glyceraldehyde3-phosphate ⇌ NADH + H+ + 1,3-Bisphospho-D-glycerate  (cytosol)
   Genes: NMAG_RS10235 or gap [NMAG_RS18290]

8. ATP:3-phospho-D-glycerate 1-phosphotransferase, EC 2.7.2.3
   ATP + 3-Phosphoglycerate ⇌ ADP + 1,3-Bisphospho-D-glycerate  (cytosol)
   Genes: NMAG_RS18295 and NMAG_RS16095

9. 3-Phospho-D-glyceroyl phosphate phosphohydrolase, EC 3.6.1.7
   H2O + 1,3-Bisphospho-D-glycerate → Phosphate + H+ + 3-Phosphoglycerate  (cytosol)
   Genes: NMAG_RS02435

10. 2-Phospho-D-glycerate 2,3-phosphomutase, EC 5.4.2.1, 5.4.2.11, 5.4.2.12
   2-Phospho-D-glycerate ⇌ 3-Phosphoglycerate  (cytosol)
   Genes: NMAG_RS14595 and gpmI [NMAG_RS10885]

11. D-Glyceraldehyde-3-phosphate:NADP+ oxidoreductase(phosphorylating), EC 1.2.1.13, 1.2.1.59
   NADPH + H+ + 1,3-Bisphospho-D-glycerate → NADP + Phosphate + Glyceraldehyde3-phosphate  (cytosol)
   Genes: NMAG_RS10235

12. D-glyceraldehyde-3-phosphate aldose-ketose-isomerase, EC 5.3.1.1
   Glyceraldehyde3-phosphate ⇌ Glycerone-phosphate  (cytosol)
   Genes: tpiA [NMAG_RS02835]

13. D-glyceraldehyde 3-phosphate:NADP+ oxidoreductase, EC 1.2.1.9
   H2O + NADP + Glyceraldehyde3-phosphate → NADPH + 2 H+ + 3-Phosphoglycerate  (cytosol)
   Genes: NMAG_RS16885

14. alpha-D-Glucose 6-phosphate ketol-isomerase, EC 5.1.3.15, 5.3.1.9
   D-glucose-6-phosphate ⇌ beta-D-Glucose 6-phosphate  (cytosol)
   Genes: NMAG_RS13040

15. Ethanol:NAD+ oxidoreductase, EC 1.1.1.1, 1.1.1.71
   NAD + Ethanol ⇌ NADH + H+ + Acetaldehyde  (cytosol)
   Genes: NMAG_RS13105 and NMAG_RS18250 and NMAG_RS01635 and NMAG_RS02515

16. Acetaldehyde:NAD+ oxidoreductase, EC 1.2.1.3, 1.2.1.5
   H2O + NAD + Acetaldehyde → NADH + Acetate + 2 H+  (cytosol)
   Genes: NMAG_RS18515 and NMAG_RS19685 and NMAG_RS11830 and NMAG_RS18500 and NMAG_RS10315 and NMAG_RS14080

17. Acetate:CoA ligase (AMP-forming), EC 6.2.1.1
   ATP + CoA + Acetate ⇌ PPi + AMP + Acetyl-CoA + H+  (cytosol)
   Genes: NMAG_RS03980 and acs [NMAG_RS15295] and acs [NMAG_RS15305] and NMAG_RS12425

18. acetyl-CoA:enzyme N6-(dihydrolipoyl)lysine S-acetyltransferase, EC 2.3.1.12
   Acetyl-CoA + Dihydrolipoamide ⇌ CoA + S-Acetyldihydrolipoamide  (cytosol)
   Genes: NMAG_RS19405

19. pyruvate:thiamin diphosphate acetaldehydetransferase (decarboxylating), EC 1.2.4.1, 2.2.1.6, 4.1.1.1
   Pyruvate + TPP + H+ → CO2 + 2-Hydroxyethyl-ThPP  (cytosol)
   Genes: NMAG_RS18810 and ilvN [NMAG_RS04315] and NMAG_RS12115 and ilvB [NMAG_RS04320]

20. alpha-D-Glucose 1-phosphate 1,6-phosphomutase, EC 5.4.2.2, 5.4.2.5
   D-glucose-6-phosphate → Glucose-1-phosphate  (cytosol)

Genes: NMAG_RS16965, pyk, NMAG_RS10235, gap, NMAG_RS18515, NMAG_RS19685, NMAG_RS11830, NMAG_RS18500, NMAG_RS10315, NMAG_RS14080, NMAG_RS13040, tpiA, NMAG_RS19405, NMAG_RS18510, NMAG_RS12060, NMAG_RS18295, NMAG_RS16095, NMAG_RS14595, gpmI, NMAG_RS02435, NMAG_RS13105, NMAG_RS18250, NMAG_RS01635, NMAG_RS02515, NMAG_RS18810, ilvN, NMAG_RS12115, ilvB, eno, NMAG_RS03980, acs, NMAG_RS12425, NMAG_RS16885